A KEGG organism pathway
Organism: Actinoalloteichus hoggarensis (Prokaryotes > Bacteria > Actinomycetota > Actinoalloteichus)
The steps and any description are KEGG's general ones. This genome's genes are matched to them by orthology.

Genes
- trpE (AHOG_09420): Anthranilate synthase component 1 [K01657; EC 4.1.3.27]
- aroG1 (AHOG_07800): Phospho-2-dehydro-3-deoxyheptonate aldolase, Phe-sensitive [K01626; EC 2.5.1.54]
- aroG2 (AHOG_22755): Phospho-2-dehydro-3-deoxyheptonate aldolase AroG [K01626; EC 2.5.1.54]
- kdpE (AHOG_23465): KDP operon transcriptional regulatory protein KdpE [K07667]
- gadB (AHOG_13445): Glutamate decarboxylase beta [K01580; EC 4.1.1.15]
- livK (AHOG_09940): Leucine-specific-binding protein precursor [K01999]
- livH1 (AHOG_09945): High-affinity branched-chain amino acid transport system permease protein LivH [K01997]
- livH2 (AHOG_12735): High-affinity branched-chain amino acid transport system permease protein LivH [K01997]
- AHOG_12740: leucine/isoleucine/valine transporter permease subunit [K01998]
- AHOG_09950: leucine/isoleucine/valine transporter permease subunit [K01998]
- lptB1 (AHOG_09955): Lipopolysaccharide export system ATP-binding protein LptB [K01995]
- lptB2 (AHOG_12730): Lipopolysaccharide export system ATP-binding protein LptB [K01995]
- livF2 (AHOG_12725): High-affinity branched-chain amino acid transport ATP-binding protein LivF [K01996]
- livF1 (AHOG_09960): High-affinity branched-chain amino acid transport ATP-binding protein LivF [K01996]
- pel (AHOG_21740): Pectate lyase precursor [K01728; EC 4.2.2.2]
- pelA (AHOG_21745): Pectate trisaccharide-lyase precursor [K01728; EC 4.2.2.2]
- AHOG_22840: Long-chain-fatty-acid--CoA ligase FadD15 [K01897; EC 6.2.1.3]
- lcfB3 (AHOG_12755): Long-chain-fatty-acid--CoA ligase [K01897; EC 6.2.1.3]
- AHOG_25920: Long-chain-fatty-acid--CoA ligase FadD15 [K01897; EC 6.2.1.3]
- crp2 (AHOG_19190): cAMP receptor protein [K10914]
- crp1 (AHOG_01230): cAMP receptor protein [K10914]
- manA1 (AHOG_12310): Mannan endo-1,4-beta-mannosidase precursor [K01218; EC 3.2.1.78]
- AHOG_25465: hypothetical protein [K09936]
- hbpA2 (AHOG_20495): Heme-binding protein A precursor [K02035]
- gsiB1 (AHOG_14975): Glutathione-binding protein GsiB precursor [K02035]
- appA3 (AHOG_09205): Oligopeptide-binding protein AppA precursor [K02035]
- dppA4 (AHOG_20570): Periplasmic dipeptide transport protein precursor [K02035]
- gsiB2 (AHOG_18045): Glutathione-binding protein GsiB precursor [K02035]
- ddpA (AHOG_00895): putative D,D-dipeptide-binding periplasmic protein DdpA precursor [K02035]
- dppA1 (AHOG_01010): Periplasmic dipeptide transport protein precursor [K02035]
- appA2 (AHOG_08330): Oligopeptide-binding protein AppA precursor [K02035]
- dppA3 (AHOG_14735): Periplasmic dipeptide transport protein precursor [K02035]
- hbpA1 (AHOG_13110): Heme-binding protein A precursor [K02035]
- gsiC4 (AHOG_20500): Glutathione transport system permease protein GsiC [K02033]
- gsiC2 (AHOG_14965): Glutathione transport system permease protein GsiC [K02033]
- gsiC5 (AHOG_20575): Glutathione transport system permease protein GsiC [K02033]
- gsiC3 (AHOG_18050): Glutathione transport system permease protein GsiC [K02033]
- nikB (AHOG_00900): Nickel transport system permease protein NikB [K02033]
- dppB1 (AHOG_01015): Dipeptide transport system permease protein DppB [K02033]
- dppB3 (AHOG_08335): Dipeptide transport system permease protein DppB [K02033]
- gsiC1 (AHOG_14740): Glutathione transport system permease protein GsiC [K02033]
- dppB4 (AHOG_13115): Dipeptide transport system permease protein DppB [K02033]
- gsiD3 (AHOG_20505): Glutathione transport system permease protein GsiD [K02034]
- ddpC3 (AHOG_20580): putative D,D-dipeptide transport system permease protein DdpC [K02034]
- gsiD2 (AHOG_18055): Glutathione transport system permease protein GsiD [K02034]
- ddpC1 (AHOG_00905): putative D,D-dipeptide transport system permease protein DdpC [K02034]
- gsiD1 (AHOG_01020): Glutathione transport system permease protein GsiD [K02034]
- oppC2 (AHOG_08340): Oligopeptide transport system permease protein OppC [K02034]
- ddpC2 (AHOG_14745): putative D,D-dipeptide transport system permease protein DdpC [K02034]
- oppC3 (AHOG_13120): Oligopeptide transport system permease protein OppC [K02034]
- oppC4 (AHOG_14970): Oligopeptide transport system permease protein OppC [K02034]
- oppD5 (AHOG_20510): Oligopeptide transport ATP-binding protein OppD [K02031]
- gsiA4 (AHOG_14960): Glutathione import ATP-binding protein GsiA [K02031]
- gsiA5 (AHOG_18065): Glutathione import ATP-binding protein GsiA [K02031]
- oppD1 (AHOG_00910): Oligopeptide transport ATP-binding protein OppD [K02031]
- oppD2 (AHOG_01025): Oligopeptide transport ATP-binding protein OppD [K02031]
- oppD4 (AHOG_08345): Oligopeptide transport ATP-binding protein OppD [K02031]
- gsiA3 (AHOG_14750): Glutathione import ATP-binding protein GsiA [K02031]
- gsiA2 (AHOG_13125): Glutathione import ATP-binding protein GsiA [K02031]
- oppD6 (AHOG_20585): Oligopeptide transport ATP-binding protein OppD [K02031]
- gsiA1 (AHOG_08350): Glutathione import ATP-binding protein GsiA [K02032]
- oppF2 (AHOG_01030): Oligopeptide transport ATP-binding protein OppF [K02032]
- oppF3 (AHOG_04245): Oligopeptide transport ATP-binding protein OppF [K02032]
- oppF6 (AHOG_20590): Oligopeptide transport ATP-binding protein OppF [K02032]
- yidC (AHOG_28000): Membrane protein insertase YidC [K03217]
- blaSE1 (AHOG_01110): Glutamyl endopeptidase precursor [K01318; EC 3.4.21.19]
- blaSE2 (AHOG_01120): Glutamyl endopeptidase precursor [K01318; EC 3.4.21.19]
- mexB (AHOG_11945): Multidrug resistance protein MexB [K12257]
- AHOG_02745: preprotein translocase subunit SecE [K03073]
- AHOG_11670: preprotein translocase subunit SecG [K03075]
- AHOG_02950: preprotein translocase subunit SecY [K03076]
- AHOG_10440: preprotein translocase subunit YajC [K03210]
- AHOG_17065: preprotein translocase subunit SecA [K03070; EC 7.4.2.8]
- AHOG_24435: preprotein translocase subunit SecA [K03070; EC 7.4.2.8]
- ftsY (AHOG_23395): Signal recognition particle receptor FtsY [K03110]
- ffh (AHOG_08265): Signal recognition particle protein [K03106; EC 3.6.5.4]

The pathway described above: Quorum sensing - Actinoalloteichus hoggarensis
KEGG pathway ahg02024
Class: Cellular Processes > Cellular community - prokaryotes
